One subsystem of Gut microbiome atlas model msp_1821, a genome-scale metabolic model of unclassified Bacteroides (metagenomic species pangenome msp_1821): 13 reactions.
The model file names no subsystems; reactions are grouped by the subsystem or pathway that their identifiers have in BiGG, VMH, KEGG or MetaCyc, so a group may be only a fragment of its pathway.

- NADH + CO2 + 2-Oxobutyrate <-> NAD + D-erythro-3-Methylmalate in the cytosol. rxn00735 (EC 1.1.1.85), no gene assigned.
- H2O + Citraconate <-> D-erythro-3-Methylmalate in the cytosol. rxn02751, no gene assigned.
- H2O + Acetyl-CoA + 3-Methyl-2-oxobutanoate -> CoA + H+ + 2-Isopropylmalate in the cytosol. 3-Carboxy-3-hydroxy-4-methylpentanoate 3-methyl-2-oxobutanoate-lyase (EC 2.3.3.13, 4.1.3.12), no gene assigned.
- 2-Isopropylmalate <-> H2O + 2-Isopropylmaleate in the cytosol. 2-Isopropylmalate hydro-lyase (EC 4.2.1.33), no gene assigned.
- 3-Isopropylmalate <-> H2O + 2-Isopropylmaleate in the cytosol. 3-Isopropylmalate hydro-lyase (EC 4.2.1.33), no gene assigned.
- NAD + 3-Isopropylmalate <-> NADH + H+ + 2-isopropyl-3-oxosuccinate in the cytosol. 3-Isopropylmalate:NAD+ oxidoreductase (EC 1.1.1.85), no gene assigned.
- NADPH + H+ + 2-Oxo-3-hydroxyisovalerate -> NADP + 2,3-Dihydroxy-isovalerate in the cytosol. (R)-2,3-Dihydroxy-3-methylbutanoate:NADP+ oxidoreductase (EC 1.1.1.86), no gene assigned.
- H2O + Pyruvate + Acetyl-CoA -> CoA + H+ + D-Citramalate in the cytosol. rxn05109 (EC 2.3.3.-, 2.3.1.182), no gene assigned.
- D-Citramalate <-> H2O + Citraconate in the cytosol. (R)-2-Methylmalate hydro-lyase (EC 4.2.1.35), no gene assigned.
- Pyruvate + H+ + 2-Oxobutyrate -> CO2 + 2-Aceto-2-hydroxybutanoate in the cytosol. 2-aceto-2-hydroxybutanoate synthase (EC 4.1.3.18), no gene assigned.
- 2-Aceto-2-hydroxybutanoate <-> (R)-3-Hydroxy-3-methyl-2-oxopentanoate in the cytosol. (S)-2-Aceto-2-hydroxybutanoate:NADP+ oxidoreductase (isomerizing) (EC 1.1.1.86, 5.4.99.3), no gene assigned.
- NADPH + H+ + (R)-3-Hydroxy-3-methyl-2-oxopentanoate -> NADP + 2,3-Dihydroxy-3-methylvalerate in the cytosol. (R)-2,3-Dihydroxy-3-methylpentanoate:NADP+ oxidoreductase (EC 1.1.1.86), no gene assigned.
- 2,3-Dihydroxy-3-methylvalerate -> H2O + 3MOP in the cytosol. (R)-2,3-Dihydroxy-3-methylpentanoate hydro-lyase (EC 4.2.1.9), no gene assigned.

Subsystem: Valine, leucine and isoleucine biosynthesis